# Nucleotide metabolism > purines > ribonucleotide (RN) anabolism > N-succinyl 5-aminoimidazole-4-carboxamide RN synthase

Organism: Zoysia japonica ssp. nagirizaki
Source: MapMan bin assignment (PLAZA 5.0)

Genes assigned to this bin (1):
- Zjn_sc00018.1.g03050.1.sm.mkhc

Identifier: 6.1.1.7
Parent bin: Nucleotide metabolism > purines > ribonucleotide (RN) anabolism
